# Mrto4
Organism: Mus musculus (translated from human by orthology)
Identifier: Q9D0I8
Protein name: mRNA turnover protein 4 homolog

Regulation collected from pathway and interaction resources:
Csnk2a1 (Casein kinase II subunit alpha) acts on Mrto4 [PhosphoSite, iPTMnet; PMID 26494001]
Phosphorylation at Ser229 by Csnk2a1 [PhosphoSite]
Phosphorylation at Ser233 by Csnk2a1 [PhosphoSite]